# Glycine, serine and threonine metabolism - Xanthomonas medicagonis
KEGG pathway xmd00260
Organism: Xanthomonas medicagonis (Prokaryotes > Bacteria > other Gammaproteobacteria > Xanthomonas)
Derived from the reference map by orthology, which does not show that the pathway is active here.
Only part of this genome's gene assignments is listed here.
Class: Metabolism > Amino acid metabolism

Threonine biosynthesis, aspartate => homoserine => threonine (module M00018, complete in this genome):
1) L-Aspartate => 4-Phospho-L-aspartate. ATP + L-Aspartate <=> ADP + 4-Phospho-L-aspartate (R00480, EC 2.7.2.4). Catalysed by bifunctional aspartokinase / homoserine dehydrogenase 1: thrA (AB3X07_12245); bifunctional diaminopimelate decarboxylase / aspartate kinase: AB3X07_07765.
2) 4-Phospho-L-aspartate => L-Aspartate 4-semialdehyde. L-Aspartate 4-semialdehyde + Orthophosphate + NADP+ <=> 4-Phospho-L-aspartate + NADPH + H+ (R02291, EC 1.2.1.11). Catalysed by aspartate-semialdehyde dehydrogenase: AB3X07_15050.
3) L-Aspartate 4-semialdehyde <=> L-Homoserine. L-Homoserine + NAD+ <=> L-Aspartate 4-semialdehyde + NADH + H+ (R01773, EC 1.1.1.3). Catalysed by homoserine dehydrogenase: AB3X07_07165; bifunctional aspartokinase / homoserine dehydrogenase 1: thrA. Alternatively: L-Homoserine + NADP+ <=> L-Aspartate 4-semialdehyde + NADPH + H+ (R01775, EC 1.1.1.3). Catalysed by homoserine dehydrogenase: AB3X07_07165; bifunctional aspartokinase / homoserine dehydrogenase 1: thrA.
4) L-Homoserine => O-Phospho-L-homoserine. ATP + L-Homoserine <=> ADP + O-Phospho-L-homoserine (R01771, EC 2.7.1.39). Catalysed by homoserine kinase: AB3X07_12240.
5) O-Phospho-L-homoserine => L-Threonine. O-Phospho-L-homoserine + H2O <=> L-Threonine + Orthophosphate (R01466, EC 4.2.3.1). Catalysed by threonine synthase: thrC (AB3X07_12235).

Glycine cleavage system (module M00621, complete in this genome):
1) Glycine + Lipoylprotein <=> [Protein]-S8-aminomethyldihydrolipoyllysine + CO2 (R03425, EC 1.4.4.2). Catalysed by glycine cleavage system P protein (glycine dehydrogenase): gcvP (AB3X07_16535).
2) [Protein]-S8-aminomethyldihydrolipoyllysine + Tetrahydrofolate <=> Dihydrolipoylprotein + 5,10-Methylenetetrahydrofolate + Ammonia (R04125, EC 2.1.2.10). Catalysed by glycine cleavage system T protein (aminomethyltransferase): gcvT (AB3X07_07020).
3) Dihydrolipoylprotein => Lipoylprotein. Dihydrolipoylprotein + NAD+ <=> Lipoylprotein + NADH + H+ (R03815, EC 1.8.1.4). Catalysed by dihydrolipoyl dehydrogenase: lpdA (AB3X07_09395), lpdA (AB3X07_19700).
4) From the substrate of step 2: Glycine + Tetrahydrofolate => Ammonia + 5,10-Methylenetetrahydrofolate. Glycine + Tetrahydrofolate + NAD+ <=> 5,10-Methylenetetrahydrofolate + Ammonia + CO2 + NADH + H+ (R01221, EC 1.4.1.27). Catalysed by glycine cleavage system P protein (glycine dehydrogenase): gcvP; dihydrolipoyl dehydrogenase: lpdA; glycine cleavage system T protein (aminomethyltransferase): gcvT; glycine cleavage system H protein: gcvH (AB3X07_07025).

Cysteine biosynthesis, homocysteine + serine => cysteine (module M00338, complete in this genome):
1) L-Serine + L-Homocysteine => L-Cystathionine. L-Serine + L-Homocysteine <=> L-Cystathionine + H2O (R01290, EC 4.2.1.22). Catalysed by cystathionine beta-synthase: AB3X07_19410.
2) L-Cystathionine <=> L-Cysteine. L-Cystathionine + H2O <=> L-Cysteine + Ammonia + 2-Oxobutanoate (R01001, EC 4.4.1.1). Catalysed by cystathionine gamma-lyase: AB3X07_19405.

Serine biosynthesis, glycerate-3P => serine (module M00020, partly present):
1) 3-Phospho-D-glycerate <=> 3-Phosphonooxypyruvate. 3-Phospho-D-glycerate + NAD+ <=> 3-Phosphonooxypyruvate + NADH + H+ (R01513, EC 1.1.1.95). Catalysed by D-3-phosphoglycerate dehydrogenase / 2-oxoglutarate reductase: AB3X07_02770, serA (AB3X07_12105).
2) 3-Phosphonooxypyruvate <=> O-Phospho-L-serine. O-Phospho-L-serine + 2-Oxoglutarate <=> 3-Phosphonooxypyruvate + L-Glutamate (R04173, EC 2.6.1.52). Catalysed by phosphoserine aminotransferase: serC (AB3X07_09865).
3) O-Phospho-L-serine => L-Serine. Reaction R00582.

Further reactions:
* Glycine <=> L-Serine. 5,10-Methylenetetrahydrofolate + Glycine + H2O <=> Tetrahydrofolate + L-Serine (R00945, EC 2.1.2.1). Catalysed by glycine hydroxymethyltransferase: glyA (AB3X07_18940).
* L-Serine => Pyruvate. L-Serine <=> Pyruvate + Ammonia (R00220, EC 4.3.1.17, 4.3.1.19). Catalysed by L-serine dehydratase: AB3X07_07190; threonine dehydratase: AB3X07_02500, AB3X07_04890.
* L-Threonine <=> Glycine. L-Threonine <=> Glycine + Acetaldehyde (R00751, EC 4.1.2.48). Catalysed by threonine aldolase: AB3X07_20840.
* Glycine <=> L-2-Amino-3-oxobutanoic acid. Acetyl-CoA + Glycine <=> CoA + L-2-Amino-3-oxobutanoic acid (R00371, EC 2.3.1.29). Catalysed by glycine C-acetyltransferase: kbl (AB3X07_17570).
* Aminoacetone => Methylglyoxal. Aminoacetone + H2O + Oxygen <=> Methylglyoxal + Ammonia + Hydrogen peroxide (R02529, EC 1.4.3.4). Catalysed by monoamine oxidase: AB3X07_05075.
* Glycine <=> L-Allothreonine. L-Allothreonine <=> Glycine + Acetaldehyde (R06171, EC 4.1.2.48). Catalysed by threonine aldolase: AB3X07_20840.
* L-Threonine => 2-Oxobutanoate. L-Threonine <=> 2-Oxobutanoate + Ammonia (R00996, EC 4.3.1.19). Catalysed by threonine dehydratase: AB3X07_02500, AB3X07_04890.
* L-Threonine => L-2-Amino-3-oxobutanoic acid. L-Threonine + NAD+ <=> L-2-Amino-3-oxobutanoic acid + NADH + H+ (R01465, EC 1.1.1.103). Catalysed by threonine 3-dehydrogenase: tdh (AB3X07_17535).
* L-Serine <=> D-Serine (R00589, EC 5.1.1.10). Catalysed by amino-acid racemase: AB3X07_12310.
* L-Serine => L-Cysteine. L-Serine + Hydrogen sulfide <=> L-Cysteine + H2O (R00891, EC 4.2.1.22). Catalysed by cystathionine beta-synthase: AB3X07_19410.
* L-Serine => Phosphatidylserine. CDP-diacylglycerol + L-Serine <=> CMP + Phosphatidylserine (R01800, EC 2.7.8.8). Catalysed by CDP-diacylglycerol---serine O-phosphatidyltransferase: AB3X07_10790, pssA (AB3X07_19200).
* L-Serine => L-Tryptophan. L-Serine + Indoleglycerol phosphate <=> L-Tryptophan + D-Glyceraldehyde 3-phosphate + H2O (R02722, EC 4.2.1.20). Catalysed by tryptophan synthase alpha chain: trpA (AB3X07_14990); tryptophan synthase beta chain: trpB (AB3X07_15000).
* D-Glycerate <=> Hydroxypyruvate. D-Glycerate + NAD+ <=> Hydroxypyruvate + NADH + H+ (R01388, EC 1.1.1.81). Catalysed by glyoxylate/hydroxypyruvate/2-ketogluconate reductase: AB3X07_15055.
* D-Glycerate <=> Hydroxypyruvate. D-Glycerate + NADP+ <=> Hydroxypyruvate + NADPH + H+ (R01392, EC 1.1.1.79, 1.1.1.81). Catalysed by glyoxylate/hydroxypyruvate/2-ketogluconate reductase: AB3X07_15055.
* D-Glycerate => 2-Phospho-D-glycerate. D-Glycerate + ATP <=> 2-Phospho-D-glycerate + ADP (R08572, EC 2.7.1.165). Catalysed by glycerate 2-kinase: AB3X07_00735.
* 2-Phospho-D-glycerate <=> 3-Phospho-D-glycerate (R01518, EC 5.4.2.11). Catalysed by 2,3-bisphosphoglycerate-dependent phosphoglycerate mutase: gpmA (AB3X07_07940).

Modules complete in this genome:
* Cysteine biosynthesis, homocysteine + serine => cysteine (M00338)
* Threonine biosynthesis, aspartate => homoserine => threonine (M00018)
* Glycine cleavage system (M00621)
